# Cellular respiration > tricarboxylic acid cycle > 2-oxoglutarate dehydrogenase complex > component E2

Organism: Brassica oleracea
Source: MapMan bin assignment (PLAZA 5.0)

Genes assigned to this bin (4):
- BolC2t07747H
- BolC3t14086H
- BolC8t49128H
- BolC9t57432H

Identifier: 2.3.4.2
Parent bin: Cellular respiration > tricarboxylic acid cycle > 2-oxoglutarate dehydrogenase complex
